7,8-dihydroneopterin triphosphate biosynthesis in Bartonella clarridgeiae 73

Class: Cofactor biosynthesis. Proteins placed by automatic annotation (unreviewed entries).

Sub-pathway: 7,8-dihydroneopterin triphosphate from GTP
Step 1 of 1: GTP cyclohydrolase I (EC 3.5.4.16). Genes: folE (BARCL_0812, E6YI05)
  GTP + H2O = 7,8-dihydroneopterin 3'-triphosphate + formate + H(+) [RHEA:17473]
